Mycolic acid biosynthesis - Desulforamulus ferrireducens
KEGG pathway dfg00074
Organism: Desulforamulus ferrireducens (Prokaryotes > Bacteria > Clostridia > Desulforamulus)
Projected from a reference pathway through KEGG orthologs, so not all of it need apply to this organism.
Class: Metabolism > Lipid metabolism

[Reactions]
* Malonyl-CoA + Acyl-carrier protein => Malonyl-[acyl-carrier protein]. Malonyl-CoA + Acyl-carrier protein <=> CoA + Malonyl-[acyl-carrier protein] (R01626, EC 2.3.1.39). Catalysed by [acyl-carrier-protein] S-malonyltransferase: B0537_10365.
* Apo-[acyl-carrier protein] => Acyl-carrier protein. CoA + Apo-[acyl-carrier protein] <=> Adenosine 3',5'-bisphosphate + Acyl-carrier protein (R01625, EC 2.7.8.7). Catalysed by holo-[acyl-carrier protein] synthase: B0537_14260.

[Other genes on the map]
* B0537_10355: acyl carrier protein [K02078]
